Glycerol degradation via glycerol kinase pathway in Hylia prasina

Class: Polyol metabolism. Proteins placed by automatic annotation (unreviewed entries).

Other members. Genes: Gk_0 (HYLPRA_R14512, A0A7K5VVH8), Gk_1 (HYLPRA_R03828, A0A7K5WV60)
